AGORA2 Pseudomonas aeruginosa 2 1 26: Tryptophan metabolism
Organism: Pseudomonas aeruginosa 2 1 26
13 reactions and 18 genes.
Reactions are grouped by the subsystem they have in other AGORA2 strains.

1. Acetyl Coenzyme A C-Acetyltransferase (ACACT1r), EC 2.3.1.9
   2 Acetyl-CoA <=> Acetoacetyl-CoA + CoA  (cytoplasm)
   Genes: HMPREF1030_RS17080 or HMPREF1030_RS11125 or HMPREF1030_RS13380 or HMPREF1030_RS20980 or HMPREF1030_RS08815 or HMPREF1030_RS16135 or HMPREF1030_RS08815 or HMPREF1030_RS16135 or HMPREF1030_RS29865 or HMPREF1030_RS20980 or HMPREF1030_RS11125 or HMPREF1030_RS32445
   Rhea 21039; KEGG R00238; MetaNetX MNXR95194

2. anthranilate synthase (ANS), EC 4.1.3.27
   chorismate + L-glutamine => anthranilate + L-glutamate + H+ + Pyruvate  (cytoplasm)
   Genes: HMPREF1030_RS26345 and HMPREF1030_RS26220
   MetaNetX MNXR32743

3. anthranilate phosphoribosyltransferase (ANPRT), EC 2.4.2.18
   anthranilate + 5-Phospho-alpha-D-ribose 1-diphosphate => Diphosphate + N-(5-Phospho-D-ribosyl)anthranilate  (cytoplasm)
   Genes: HMPREF1030_RS26350
   MetaNetX MNXR68365

4. phosphoribosylanthranilate isomerase (PRAI), EC 5.3.1.24
   N-(5-Phospho-D-ribosyl)anthranilate <=> 1-(2-Carboxyphenylamino)-1-deoxy-D-ribulose 5-phosphate  (cytoplasm)
   Genes: HMPREF1030_RS12885
   MetaNetX MNXR4422

5. indole-3-glycerol-phosphate synthase (IGPS), EC 4.1.1.48
   1-(2-Carboxyphenylamino)-1-deoxy-D-ribulose 5-phosphate + H+ => C-(3-Indolyl)-glycerol 3-phosphate + CO2 + H2O  (cytoplasm)
   Genes: HMPREF1030_RS26355
   MetaNetX MNXR3091

6. tryptophan synthase (indoleglycerol phosphate) (TRPS1), EC 4.2.1.20
   C-(3-Indolyl)-glycerol 3-phosphate + L-serine => Glyceraldehyde 3-phosphate + H2O + L-tryptophan  (cytoplasm)
   Genes: HMPREF1030_RS34025 and HMPREF1030_RS34030
   MetaNetX MNXR7565

7. (1S,2R)-1-C-(indol-3-yl)glycerol 3-phosphate (TRPS3r), EC 4.2.1.20
   C-(3-Indolyl)-glycerol 3-phosphate <=> Glyceraldehyde 3-phosphate + Indole  (cytoplasm)
   Genes: HMPREF1030_RS34030 and HMPREF1030_RS34025
   MetaNetX MNXR9546

8. tryptophan synthase (indole) (TRPS2), EC 4.2.1.122, 4.2.1.20
   Indole + L-serine => H2O + L-tryptophan  (cytoplasm)
   Genes: HMPREF1030_RS34025 and HMPREF1030_RS34030

9. L-Tryptophan:Oxygen 2, 3-Oxidoreductase (Decyclizing) (TRPO2), EC 1.13.11.11, 1.13.11.52
   O2 + L-tryptophan => N-formyl-L-kynurenine  (cytoplasm)
   Genes: HMPREF1030_RS15995
   KEGG R00678; MetaNetX MNXR104944

10. N-Formyl-L-Kynurenine Amidohydrolase (FKYNH), EC 3.5.1.9
   N-formyl-L-kynurenine + H2O => L-kynurenine + Formate + H+  (cytoplasm)
   Genes: HMPREF1030_RS30280
   Rhea 13012; KEGG R01959; MetaNetX MNXR99596

11. Kynureninase (KYN), EC 3.7.1.3
   L-kynurenine + H2O => L-alanine + anthranilate + H+  (cytoplasm)
   Genes: HMPREF1030_RS30275
   Rhea 16816; KEGG R00987; MetaNetX MNXR100946

12. anthranilate synthase 2 (ANS2), EC 4.1.3.27
   chorismate + Ammonium => anthranilate + H2O + H+ + Pyruvate  (cytoplasm)
   Genes: HMPREF1030_RS26220 and HMPREF1030_RS26345
   MetaNetX MNXR81688

13. 3-Hydroxy-L-Kynurenine Hydrolase (HKYNH), EC 3.7.1.3
   H2O + 3-hydroxy-L-kynurenine => 3-hydroxyanthranilate + L-alanine  (cytoplasm)
   Genes: HMPREF1030_RS30275
   Rhea 25146; KEGG R02668; MetaNetX MNXR100656

Genes: HMPREF1030_RS17080, HMPREF1030_RS11125, HMPREF1030_RS13380, HMPREF1030_RS20980, HMPREF1030_RS08815, HMPREF1030_RS16135, HMPREF1030_RS29865, HMPREF1030_RS32445, HMPREF1030_RS26350, HMPREF1030_RS26345, HMPREF1030_RS26220, HMPREF1030_RS30280, HMPREF1030_RS30275, HMPREF1030_RS26355, HMPREF1030_RS12885, HMPREF1030_RS15995, HMPREF1030_RS34025, HMPREF1030_RS34030